Organism: Cardamine hirsuta
Source: MapMan bin assignment (PLAZA 5.0)

Genes assigned to this bin (1):
- CARHR147050

MapMan bin: Redox homeostasis > thiol-based redox regulation > peroxiredoxin activities > atypical 2-Cys peroxiredoxin (PrxQ)
Identifier: 10.4.2.2
Parent bin: Redox homeostasis > thiol-based redox regulation > peroxiredoxin activities
